A KEGG organism pathway
Organism: Pseudomonas wadenswilerensis B21-022
The steps and any description are KEGG's general ones. This genome's genes are matched to them by orthology.
Only part of this genome's gene assignments is listed here.

## Reactions
- Pyruvate => (S)-2-Acetolactate. (S)-2-Acetolactate + CO2 <=> 2 Pyruvate (R00226, EC 2.2.1.6). Catalysed by acetolactate synthase I/III small subunit: ilvN (LOY45_22715).
- Itaconate <=> Itaconyl-CoA. ATP + Itaconate + CoA <=> ADP + Orthophosphate + Itaconyl-CoA (R02404, EC 6.2.1.5). Catalysed by succinyl-CoA synthetase alpha subunit: sucD (LOY45_08510); succinyl-CoA synthetase beta subunit: sucC (LOY45_08505).

The pathway described above: C5-Branched dibasic acid metabolism - Pseudomonas wadenswilerensis B21-022
KEGG pathway pwd00660
Class: Metabolism > Carbohydrate metabolism
